Clusters of the STRING functional association network
Organism: Oryzias latipes
Each line gives the genes, then the name.

ticrr, LOC101161409, mtbp, LOC101175559, LOC101155553, LOC110013471, ddias, lrwd1, mtus1, LOC101169996 -> Mixed, incl. Peptidase C26, and Regulation of DNA stability
LOC101161409, LOC101175559, LOC101155553, ddias, mtus1 -> Peptidase C26, and Regulation of DNA stability
spinc, spina, sgsm3, ENSORLP00000033515, ENSORLP00000041165, spinb -> Spin/Ssty Family, and Domain involved in Ras-like GTPase signaling
ccdc181, slc19a1, LOC101174357, LOC101171932, LOC101168974, cenpv, as3mt, c23h12orf56, mei4, LOC101168726, LOC101163821, c1qtnf5, slc19a2, c4h1orf112 -> Mixed, incl. Reduced folate carrier, and Folate receptor
slc19a1, LOC101171932, as3mt, LOC101168726, LOC101163821, c1qtnf5, slc19a2 -> Reduced folate carrier, and Folate receptor
fancl, CENPS, faap100, Polq, hes4, fancf, fance, hes1, ube2t, fanci, eme1, dclre1a, fancg, EME2, faap24, LOC100049440, nutf2, fancb, fancc, fan1, mus81, LOC101173980, cenpx, LOC110015983, slx4, LOC101172571, gen1 -> Fanconi Anemia Pathway, and Orange domain
ccdc181, cenpv, c23h12orf56, mei4, c4h1orf112 -> Mixed, incl. Pericentric heterochromatin assembly, and Meiotic DNA double-strand break formation
emb, marchf5, LOC101166291, LOC101160486, slc25a1, SLCO1C1, klf3, LOC101157643, slc16a1, slc16a13, ERMP1, otud7a, LOC101163407, SLCO5A1, LOC101174684, LOC101172075, LOC101173674, slc16a7, ssbp2, ap1s1, cnmd, hdhd2, LOC101160577, LOC101167208, LOC101159534, slc16a10, LOC101159501, LOC101158815, H2MN31_ORYLA, LOC101170020, SLC25A12, slc16a12, klf5, ehf, LOC101174678, xaf1, slc16a3, SLCO3A1, LOC101155804, LOC111947876, LOC101165044, LOC101171732, glrx5, slco4a1, prkch, ENSORLP00000045948 -> Mixed, incl. Transport of organic anions, and Monocarboxylate transporter
emb, LOC101160486, slc25a1, SLCO1C1, LOC101157643, slc16a1, slc16a13, ERMP1, LOC101163407, SLCO5A1, LOC101174684, LOC101173674, slc16a7, ap1s1, LOC101160577, LOC101167208, slc16a10, LOC101159501, H2MN31_ORYLA, LOC101170020, slc16a12, LOC101174678, slc16a3, LOC101155804, LOC111947876, slco4a1, ENSORLP00000045948 -> Mixed, incl. Transport of organic anions, and Monocarboxylate transporter
emb, LOC101160486, SLCO1C1, LOC101157643, slc16a1, slc16a13, ERMP1, LOC101163407, SLCO5A1, LOC101174684, LOC101173674, slc16a7, LOC101167208, slc16a10, LOC101159501, LOC101170020, slc16a12, LOC101174678, slc16a3, LOC101155804, ENSORLP00000045948 -> Mixed, incl. Monocarboxylate transporter, and Transport of organic anions
fancl, CENPS, faap100, fancf, fance, ube2t, fanci, fancg, faap24, nutf2, fancb, fancc, cenpx, LOC110015983, LOC101172571 -> Fanconi anaemia nuclear complex, and Nuclear transport factor 2
emb, SLCO1C1, LOC101157643, slc16a1, slc16a13, LOC101163407, SLCO5A1, LOC101174684, LOC101173674, slc16a7, slc16a10, LOC101170020, slc16a12, LOC101174678, slc16a3, LOC101155804 -> Lactate transport, and Transport of organic anions
SLCO1C1, LOC101174684, LOC101173674, slc16a10, LOC101174678 -> Thyroid hormone transmembrane transporter activity, and Ciprofloxacin ADME
emb, slc16a1, slc16a7, LOC101170020, slc16a3 -> Lactate transport
fancl, faap100, fancf, fance, ube2t, fanci, fancg, fancb, fancc, LOC101172571 -> Fanconi anaemia nuclear complex, and Double-strand break repair involved in meiotic recombination
slc25a1, ap1s1, LOC101160577, H2MN31_ORYLA, LOC111947876, slco4a1 -> Mixed, incl. Organic anion transporter polypeptide, and Mitochondrial citrate transmembrane transport
marchf5, LOC101166291, klf3, otud7a, LOC101172075, ssbp2, cnmd, hdhd2, LOC101159534, LOC101158815, SLC25A12, klf5, ehf, xaf1, SLCO3A1, LOC101165044, LOC101171732, glrx5, prkch -> Mixed, incl. Sulfur-containing amino acid secondary active transmembrane transporter activity, and Organic anion transporter polypeptide
klf3, otud7a, LOC101172075, ssbp2, hdhd2, LOC101158815, klf5, SLCO3A1, LOC101165044, LOC101171732, glrx5, prkch -> Mixed, incl. Organic anion transporter polypeptide, and Glutaredoxin, PICOT-like
klf3, otud7a, LOC101172075, LOC101158815, LOC101165044, LOC101171732, glrx5 -> Mixed, incl. Glutaredoxin, PICOT-like, and A20-like zinc finger
ssbp2, hdhd2, klf5, SLCO3A1, prkch -> Mixed, incl. HAD hydrolase, LHPP/HDHD2, and Cell-cell signaling via exosome
fancl, fancf, fancg, fancb, fancc -> Fanconi anaemia nuclear complex
marchf5, LOC101166291, cnmd, LOC101159534, SLC25A12, ehf, xaf1 -> Mixed, incl. Sulfur-containing amino acid secondary active transmembrane transporter activity, and Histamine H3 receptor
tmem8b, c1h17orf67, LOC101168965, H2LAE2_ORYLA, mak, c2cd2l, MARCHF6, LOC101171415, SYNPR, LOC101164956, stard7, ICK, cadps, syngr1, LOC101173712, LOC101157351, MOK, TNS3, tmc5, tmem18, LOC101161562, mettl24, H2MIQ1_ORYLA, Fndc9, LOC101172728, H2N0H9_ORYLA, LOC101167434, LOC101170411, LOC101167855, ldah, ANKFN1, LOC101155573, SAMD12, LOC101168653, LOC101155316, LOC111948029, LOC101156014, LOC101168886, LOC101159862, stard10, LOC101164761, ttll9, LOC105354628, LOC101171779, arhgap40, myrfl, LOC101170909, tns4, gcm2, LOC101161137, srgap2, pctp, ENSORLP00000042691, nxpe3, stard13, cmbl, tns2, cep72, ENSORLP00000045951 -> Mixed, incl. In StAR and phosphatidylcholine transfer protein, and Tensin/EPS8 phosphotyrosine-binding domain
tmem8b, LOC101168965, H2LAE2_ORYLA, mak, c2cd2l, MARCHF6, LOC101164956, stard7, ICK, cadps, syngr1, MOK, TNS3, tmem18, H2MIQ1_ORYLA, LOC101172728, LOC101167434, LOC101170411, ldah, LOC101155573, SAMD12, LOC101168653, LOC101155316, LOC111948029, LOC101156014, LOC101168886, stard10, LOC101164761, LOC101171779, arhgap40, myrfl, tns4, gcm2, LOC101161137, pctp, nxpe3, stard13, cmbl, tns2, ENSORLP00000045951 -> Mixed, incl. In StAR and phosphatidylcholine transfer protein, and Tensin/EPS8 phosphotyrosine-binding domain
LOC101168965, H2LAE2_ORYLA, mak, c2cd2l, MARCHF6, LOC101164956, stard7, ICK, cadps, syngr1, MOK, TNS3, H2MIQ1_ORYLA, LOC101172728, LOC101167434, LOC101170411, LOC101155573, SAMD12, LOC101168653, LOC111948029, LOC101168886, stard10, LOC101164761, arhgap40, myrfl, tns4, gcm2, LOC101161137, pctp, stard13, cmbl, tns2, ENSORLP00000045951 -> Mixed, incl. In StAR and phosphatidylcholine transfer protein, and Tensin/EPS8 phosphotyrosine-binding domain
H2LAE2_ORYLA, mak, c2cd2l, LOC101164956, ICK, cadps, syngr1, MOK, TNS3, H2MIQ1_ORYLA, LOC101172728, LOC101167434, LOC101155573, LOC111948029, LOC101168886, arhgap40, myrfl, tns4, gcm2, LOC101161137, stard13, tns2 -> Mixed, incl. Tensin/EPS8 phosphotyrosine-binding domain, and SAM domain (Sterile alpha motif)
H2LAE2_ORYLA, TNS3, H2MIQ1_ORYLA, LOC101172728, LOC101155573, LOC101168886, arhgap40, tns4, LOC101161137, stard13, tns2 -> Tensin-like, SH2 domain, and SAM domain (Sterile alpha motif)
TNS3, LOC101172728, LOC101155573, LOC101168886, stard13, tns2 -> Tensin-like, SH2 domain, and SAM domain (Sterile alpha motif)
H2LAE2_ORYLA, H2MIQ1_ORYLA, arhgap40, tns4, LOC101161137 -> Tensin, phosphotyrosine-binding domain, and Tensin phosphatase, C2 domain
LOC101164956, ICK, MOK, LOC101167434, myrfl -> Mixed, incl. NDT80 DNA-binding domain, and Synaptogyrin
LOC101168965, MARCHF6, stard7, LOC101170411, SAMD12, LOC101168653, stard10, LOC101164761, pctp, cmbl, ENSORLP00000045951 -> Mixed, incl. STARD10, START domain, and Ubiquitin-specific protease binding
MARCHF6, stard7, SAMD12, LOC101168653, LOC101164761, cmbl -> Mixed, incl. Aveugle-like, SAM domain, and Ubiquitin-specific protease binding
LOC101168965, LOC101170411, stard10, pctp, ENSORLP00000045951 -> STARD10, START domain, and Behavioral response to pain
tmem8b, tmem18, ldah, LOC101155316, LOC101171779 -> Mixed, incl. Alpha/beta hydrolase family, and Protein of unknown function (DUF3522)
c1h17orf67, LOC101171415, SYNPR, LOC101173712, LOC101157351, tmc5, LOC101161562, mettl24, Fndc9, H2N0H9_ORYLA, LOC101167855, ANKFN1, LOC101159862, ttll9, LOC105354628, LOC101170909, srgap2, ENSORLP00000042691, cep72 -> Mixed, incl. Regulation of establishment of bipolar cell polarity, and Synaptogyrin
LOC101171415, SYNPR, LOC101173712, LOC101157351, tmc5, Fndc9, LOC101167855, ANKFN1, LOC101159862, ttll9, LOC105354628, LOC101170909, srgap2, cep72 -> Mixed, incl. Regulation of establishment of bipolar cell polarity, and Synaptogyrin
ANKFN1, LOC101159862, ttll9, LOC105354628, LOC101170909, cep72 -> Regulation of establishment of bipolar cell polarity, and Gamma-tubulin complex localization
c1h17orf67, LOC101161562, mettl24, H2N0H9_ORYLA, ENSORLP00000042691 -> Mixed, incl. FAM101 family, and Disaccharide binding
LOC101171801, zcchc10, LOC101170103, H2LBT9_ORYLA, medag, LOC101170521, LOC101162207, LOC101173462, myo5c, LOC101161507, ccdc137, atp8b2, gpbp1l1, TMEM69, tm4sf4, cdv3, ARPP19, fam214a, onecut1, H2MDY6_ORYLA, H2MDY9_ORYLA, H2MDZ8_ORYLA, zc3h10, btbd2, LOC101158200, ENSORLP00000026099, mex3a, LOC101162504, LOC101172770, ENSORLP00000031709, ENSA, zbtb25, MEX3D, dap, MAST4, bcdin3d, serf2, LOC101154788, ARPP19-2, LOC101157389, mastl, pdap1, gmcl1, LOC101174794, lmbrd2, capsl -> Mixed, incl. Phase 1 - inactivation of fast Na+ channels, and Caudal homeobox
zcchc10, H2LBT9_ORYLA, LOC101162207, LOC101173462, myo5c, LOC101161507, ccdc137, atp8b2, gpbp1l1, TMEM69, tm4sf4, ARPP19, fam214a, onecut1, H2MDY6_ORYLA, H2MDY9_ORYLA, H2MDZ8_ORYLA, zc3h10, btbd2, LOC101158200, LOC101162504, ENSA, MEX3D, MAST4, bcdin3d, ARPP19-2, mastl, lmbrd2, capsl -> Mixed, incl. Phase 1 - inactivation of fast Na+ channels, and MASTL Facilitates Mitotic Progression
